Galactose metabolism in Alcaligenes faecalis subsp faecalis NBRC 13111
Subsystem of AGORA2 Alcaligenes faecalis subsp faecalis NBRC 13111, a genome-scale metabolic model of Alcaligenes faecalis subsp faecalis NBRC 13111, version 2.01. It holds 3 reactions and 6 genes.

- 2-Dehydro-3-deoxy-D-galactonate 6-phosphate <=> Glyceraldehyde 3-phosphate + Pyruvate in the cytosol. 2-dehydro-3-deoxy-6-phosphogalactonate aldolase (EC 4.1.2.21), encoded by g.239717.CDS.2362.
- D-Glucose 1-phosphate + H+ + UTP <=> Diphosphate + UDPglucose in the cytosol. UTP-Glucose-1-Phosphate Uridylyltransferase (EC 2.7.7.9), encoded by g.239717.CDS.1798.
- UDPglucose <=> UDP-D-galactose(2-) in the cytosol. UDPglucose 4-Epimerase (EC 5.1.3.2), encoded by g.239717.CDS.2731 or g.239717.CDS.1950 or g.239717.CDS.1859 or g.239717.CDS.1568.